Glycolysis / Gluconeogenesis - Methanococcus voltae
KEGG pathway mvo00010
Organism: Methanococcus voltae (Prokaryotes > Archaea > Methanobacteriota > Methanococcus)
The steps and any description are KEGG's general ones. This genome's genes are matched to them by orthology.
Class: Metabolism > Carbohydrate metabolism

Glycolysis is the process of converting glucose into pyruvate and generating small amounts of ATP (energy) and NADH (reducing power). It is a central pathway that produces important precursor metabolites: six-carbon compounds of glucose-6P and fructose-6P and three-carbon compounds of glycerone-P, glyceraldehyde-3P, glycerate-3P, phosphoenolpyruvate, and pyruvate. Acetyl-CoA, another important precursor metabolite, is produced by oxidative decarboxylation of pyruvate. When the enzyme genes of this pathway are examined in completely sequenced genomes, the reaction steps of three-carbon compounds from glycerone-P to pyruvate form a conserved core module, which is found in almost all organisms and which sometimes contains operon structures in bacterial genomes. Gluconeogenesis is a synthesis pathway of glucose from noncarbohydrate precursors. It is essentially a reversal of glycolysis with minor variations of alternative paths.

## Glycolysis (Embden-Meyerhof pathway), glucose => pyruvate (module M00001, partly present)
1. alpha-D-Glucose => alpha-D-Glucose 6-phosphate. alpha-D-Glucose + ADP <=> alpha-D-Glucose 6-phosphate + AMP (R09085, EC 2.7.1.147). Catalysed by ADP-dependent phosphofructokinase/glucokinase: Mvol_0110, Mvol_0050.
2. alpha-D-Glucose 6-phosphate <=> D-Fructose 6-phosphate (R13199, EC 5.3.1.9). Catalysed by glucose-6-phosphate isomerase: Mvol_0111, Mvol_0051.
3. D-Fructose 6-phosphate => D-Fructose 1,6-bisphosphate. ADP + D-Fructose 6-phosphate <=> AMP + D-Fructose 1,6-bisphosphate (R05805, EC 2.7.1.146). Catalysed by ADP-dependent phosphofructokinase/glucokinase: Mvol_0110, Mvol_0050.
4. D-Fructose 1,6-bisphosphate <=> Glycerone phosphate + D-Glyceraldehyde 3-phosphate (R01068, EC 4.1.2.13). Catalysed by fructose 1,6-bisphosphate aldolase/phosphatase: Mvol_1197; fructose-bisphosphate aldolase / 6-deoxy-5-ketofructose 1-phosphate synthase: Mvol_1341; fructose-bisphosphate aldolase / 2-amino-3,7-dideoxy-D-threo-hept-6-ulosonate synthase: Mvol_0365.
5. Glycerone phosphate <=> D-Glyceraldehyde 3-phosphate. D-Glyceraldehyde 3-phosphate <=> Glycerone phosphate (R01015, EC 5.3.1.1). Catalysed by triosephosphate isomerase (TIM): Mvol_0366.
6. D-Glyceraldehyde 3-phosphate <=> 3-Phospho-D-glyceroyl phosphate. D-Glyceraldehyde 3-phosphate + Orthophosphate + NAD+ <=> 3-Phospho-D-glyceroyl phosphate + NADH + H+ (R01061, EC 1.2.1.59). Catalysed by glyceraldehyde-3-phosphate dehydrogenase (NAD(P)+) (phosphorylating): Mvol_1211. Alternatively: D-Glyceraldehyde 3-phosphate + Orthophosphate + NADP+ <=> 3-Phospho-D-glyceroyl phosphate + NADPH + H+ (R01063, EC 1.2.1.59). Catalysed by glyceraldehyde-3-phosphate dehydrogenase (NAD(P)+) (phosphorylating): Mvol_1211.
7. 3-Phospho-D-glyceroyl phosphate <=> 3-Phospho-D-glycerate. ATP + 3-Phospho-D-glycerate <=> ADP + 3-Phospho-D-glyceroyl phosphate (R01512, EC 2.7.2.3). Catalysed by phosphoglycerate kinase: Mvol_1101.
  Alternative to steps 6-7: D-Glyceraldehyde 3-phosphate => 3-Phospho-D-glycerate. D-Glyceraldehyde 3-phosphate + H2O + 2 Oxidized ferredoxin <=> 3-Phospho-D-glycerate + 2 H+ + 2 Reduced ferredoxin (R07159, EC 1.2.7.6). Catalysed by glyceraldehyde-3-phosphate dehydrogenase (ferredoxin): Mvol_0992.
8. 3-Phospho-D-glycerate <=> 2-Phospho-D-glycerate. 2-Phospho-D-glycerate <=> 3-Phospho-D-glycerate (R01518, EC 5.4.2.12). Catalysed by 2,3-bisphosphoglycerate-independent phosphoglycerate mutase: Mvol_1483, Mvol_0766.
9. 2-Phospho-D-glycerate <=> Phosphoenolpyruvate. 2-Phospho-D-glycerate <=> Phosphoenolpyruvate + H2O (R00658, EC 4.2.1.11). Catalysed by enolase 1/2/3: Mvol_1659.
10. Phosphoenolpyruvate => Pyruvate. Reaction R00200. No gene is listed for this step.

## Further reactions
  D-Fructose 1,6-bisphosphate => D-Fructose 6-phosphate. D-Fructose 1,6-bisphosphate + H2O <=> D-Fructose 6-phosphate + Orthophosphate (R00762, EC 3.1.3.11). Catalysed by fructose 1,6-bisphosphate aldolase/phosphatase: Mvol_1197.
  Pyruvate <=> Acetyl-CoA. 2 Reduced ferredoxin + Acetyl-CoA + CO2 + 2 H+ <=> 2 Oxidized ferredoxin + Pyruvate + CoA (R01196, EC 1.2.7.1, 1.2.7.11). Catalysed by pyruvate ferredoxin oxidoreductase alpha subunit: Mvol_1075; pyruvate ferredoxin oxidoreductase beta subunit: Mvol_1074; pyruvate ferredoxin oxidoreductase delta subunit: Mvol_1076; pyruvate ferredoxin oxidoreductase gamma subunit: Mvol_1077; 2-oxoglutarate/2-oxoacid ferredoxin oxidoreductase subunit alpha: Mvol_1404; 2-oxoglutarate/2-oxoacid ferredoxin oxidoreductase subunit beta: Mvol_0118, Mvol_0058.
  Enzyme N6-(dihydrolipoyl)lysine <=> Enzyme N6-(lipoyl)lysine. Enzyme N6-(dihydrolipoyl)lysine + NAD+ <=> Enzyme N6-(lipoyl)lysine + NADH + H+ (R07618, EC 1.8.1.4). Catalysed by dihydrolipoyl dehydrogenase: Mvol_0623.
  beta-D-Glucose <=> beta-D-Glucose 6-phosphate. beta-D-Glucose + ADP <=> beta-D-Glucose 6-phosphate + AMP (R09086, EC 2.7.1.147). Catalysed by ADP-dependent phosphofructokinase/glucokinase: Mvol_0110, Mvol_0050.
  alpha-D-Glucose 6-phosphate <=> beta-D-Glucose 6-phosphate (R02739, EC 5.3.1.9). Catalysed by glucose-6-phosphate isomerase: Mvol_0111, Mvol_0051.
  alpha-D-Glucose 6-phosphate <=> beta-D-Fructose 6-phosphate (R02740, EC 5.3.1.9). Catalysed by glucose-6-phosphate isomerase: Mvol_0111, Mvol_0051.
  Pyruvate <=> Phosphoenolpyruvate. ATP + Pyruvate + H2O <=> AMP + Phosphoenolpyruvate + Orthophosphate (R00199, EC 2.7.9.2). Catalysed by pyruvate, water dikinase: Mvol_0206.
  Acetyl-CoA => Acetate. ATP + Acetate + CoA <=> ADP + Acetyl-CoA + Orthophosphate (R00229, EC 6.2.1.13). Catalysed by acetate---CoA ligase (ADP-forming): Mvol_1194.
  Acetate => Acetyl-CoA. ATP + Acetate + CoA <=> AMP + Diphosphate + Acetyl-CoA (R00235, EC 6.2.1.1). Catalysed by acetyl-CoA synthetase: Mvol_0721.

## Compounds on the reference map, across all species
Pyruvate; Acetyl-CoA; D-Glucose; Acetate; Oxaloacetate; Thiamin diphosphate; Phosphoenolpyruvate; Acetaldehyde; D-Fructose 6-phosphate; D-Glucose 1-phosphate; Glycerone phosphate; D-Glyceraldehyde 3-phosphate; (S)-Lactate; 3-Phospho-D-glycerate; beta-D-Glucose; 3-Phospho-D-glyceroyl phosphate; alpha-D-Glucose; D-Fructose 1,6-bisphosphate; Ethanol; 2-Phospho-D-glycerate; alpha-D-Glucose 6-phosphate; 2,3-Bisphospho-D-glycerate; beta-D-Glucose 6-phosphate; Salicin; 2-(alpha-Hydroxyethyl)thiamine diphosphate; Arbutin; Arbutin 6-phosphate; Salicin 6-phosphate; Enzyme N6-(lipoyl)lysine; Enzyme N6-(dihydrolipoyl)lysine; [Dihydrolipoyllysine-residue acetyltransferase] S-acetyldihydrolipoyllysine

## Modules complete in this genome
  Pyruvate oxidation, pyruvate => acetyl-CoA (M00307)

## Related pathways
  Citrate cycle (TCA cycle); Pentose phosphate pathway; Starch and sucrose metabolism; Pyruvate metabolism; Propanoate metabolism; Carbon fixation by Calvin cycle
